# Oxidative phosphorylation - Halopiger xanaduensis
KEGG pathway hxa00190
Organism: Halopiger xanaduensis (Prokaryotes > Archaea > Methanobacteriota > Halopiger)
Genes are placed on KEGG's reference pathway by orthology. The organism may not use every step.
Class: Metabolism > Energy metabolism

Reactions
  Succinate + Quinone => Fumarate + Hydroquinone. Quinone + Succinate <=> Hydroquinone + Fumarate (R02164, EC 1.3.5.1). Catalysed by succinate dehydrogenase flavoprotein subunit: Halxa_2574; succinate dehydrogenase iron-sulfur subunit: Halxa_2575; succinate dehydrogenase cytochrome b subunit: Halxa_2577; succinate dehydrogenase membrane anchor subunit: Halxa_2576.
  Ubiquinone + NADH + H+ => Ubiquinol + NAD+. Ubiquinone + NADH + H+ + 4 H+ <=> Ubiquinol + NAD+ + 4 H+ (R11945, EC 7.1.1.2). Catalysed by NADH-quinone oxidoreductase subunit A: Halxa_3836; NADH-quinone oxidoreductase subunit F: Halxa_2800; NADH-quinone oxidoreductase subunit H: Halxa_3839; NADH-quinone oxidoreductase subunit I: Halxa_3840; NADH-quinone oxidoreductase subunit J: Halxa_3841; NADH-quinone oxidoreductase subunit K: Halxa_3843; NADH-quinone oxidoreductase subunit L: Halxa_3844; NADH-quinone oxidoreductase subunit M: Halxa_3845; NADH-quinone oxidoreductase subunit N: Halxa_3846; NADH-quinone oxidoreductase subunit C/D: Halxa_3728, Halxa_3838.

Other genes on the map
  Halxa_3837: NADH-quinone oxidoreductase,
  Halxa_0925: FAD-dependent pyridine nucleotide-disulfide oxidoreductase [K03885; EC 1.6.5.9]
  Halxa_3726: FAD-dependent pyridine nucleotide-disulfide oxidoreductase [K03885; EC 1.6.5.9]
  Halxa_2634: Protoheme IX farnesyltransferase [K02257; EC 2.5.1.141]
  Halxa_1950: cytochrome c oxidase subunit III [K02276; EC 7.1.1.9]
  Halxa_1943: cytochrome c oxidase subunit I [K02274; EC 7.1.1.9]
  Halxa_1954: cytochrome c oxidase subunit I [K02274; EC 7.1.1.9]
  Halxa_0938: cytochrome c oxidase subunit I [K15408; EC 7.1.1.9]
  Halxa_2504: cytochrome c oxidase subunit I [K15408; EC 7.1.1.9]
  Halxa_0937: cytochrome c oxidase, subunit II [K02275; EC 7.1.1.9]
  Halxa_1942: cytochrome c oxidase subunit II [K02275; EC 7.1.1.9]
  Halxa_1956: cytochrome c oxidase, subunit II [K02275; EC 7.1.1.9]
  Halxa_2735: cytochrome oxidase assembly [K02259; EC 1.17.99.9]
  Halxa_1832: V-type ATP synthase alpha chain [K02117; EC 7.1.2.2, 7.2.2.1]
  Halxa_1833: V-type ATP synthase beta chain [K02118]
  Halxa_1830: V-type ATP synthase subunit

Modules complete in this genome
  Succinate dehydrogenase, prokaryotes (M00149)
  Cytochrome c oxidase, prokaryotes (M00155)
  V/A-type ATPase, prokaryotes (M00159)
